Atrazine degradation - Parvibaculum lavamentivorans
KEGG pathway pla00791
Organism: Parvibaculum lavamentivorans (Prokaryotes > Bacteria > Alphaproteobacteria > Parvibaculum)
Derived from the reference map by orthology, which does not show that the pathway is active here.
Class: Metabolism > Xenobiotics biodegradation and metabolism

Reactions:
* Urea => Urea-1-carboxylate. ATP + Urea + HCO3- <=> ADP + Orthophosphate + Urea-1-carboxylate (R00774, EC 6.3.4.6). Catalysed by urea/guanidine carboxylase: Plav_1892.
* Urea-1-carboxylate => CO2. Urea-1-carboxylate + H2O <=> 2 CO2 + 2 Ammonia (R00005, EC 3.5.1.54). Catalysed by allophanate hydrolase: Plav_1893.
* ATP + Guanidine + HCO3- <=> ADP + Orthophosphate + Carboxyguanidine (R13626, EC 6.3.4.26). Catalysed by urea/guanidine carboxylase: Plav_1892.
* Carboxyguanidine + H2O <=> Urea-1-carboxylate + Ammonia (R13628, EC 3.5.1.140). Catalysed by carboxyguanidine deiminase: Plav_1890; carboxyguanidine deiminase: Plav_1891.
